Pathway: ECM-receptor interaction - Eublepharis macularius (Leopard gecko)
KEGG pathway emc04512
Organism: Eublepharis macularius (Leopard gecko) (Eukaryotes > Animals > Reptiles > Squamata)
Genes are placed on KEGG's reference pathway by orthology. The organism may not use every step.
Class: Environmental Information Processing > Signaling molecules and interaction

The extracellular matrix (ECM) consists of a complex mixture of structural and functional macromolecules and serves an important role in tissue and organ morphogenesis and in the maintenance of cell and tissue structure and function. Specific interactions between cells and the ECM are mediated by transmembrane molecules, mainly integrins and perhaps also proteoglycans, CD36, or other cell-surface-associated components. These interactions lead to a direct or indirect control of cellular activities such as adhesion, migration, differentiation, proliferation, and apoptosis. In addition, integrins function as mechanoreceptors and provide a force-transmitting physical link between the ECM and the cytoskeleton. Integrins are a family of glycosylated, heterodimeric transmembrane adhesion receptors that consist of noncovalently bound alpha- and beta-subunits.

## Interactions and regulation (reference wiring, genes placed by orthology)
- COL1A2 group (COL1A2, COL1A1, COL2A1, COL4A2, COL4A1, COL4A4, COL4A3, COL4A5, COL4A6, COL6A2, COL6A1, COL6A3, COL9A1, COL9A2, 129337255 [COL6A], 129337322 [COL6A]) activates the complex of ITGB1 + ITGA1.
- LAMC1 group (LAMC1, LAMB1, LAMA2, LAMA1, LAMA5, LAMA3, LAMA4, LAMB2, LAMB3, LAMB4, LAMC2, LAMC3, 129328176 [LAMB2]) activates the complex of ITGB1 + ITGA1.
- COL1A2 group activates the complex of ITGA2 + ITGB1.
- LAMC1 group activates the complex of ITGA2 + ITGB1.
- FN1 activates the complex of ITGA8 + ITGB1.
- VTN activates the complex of ITGA8 + ITGB1.
- TNXB group (TNXB, TNN, TNR, TNC) activates the complex of ITGA8 + ITGB1.
- The complex of NPNT + FRAS1 activates the complex of ITGA8 + ITGB1.
- VTN activates the complex of ITGAV + ITGB3.
- FN1 activates the complex of ITGAV + ITGB3.
- VWF activates the complex of ITGAV + ITGB3.
- SPP1 activates the complex of ITGAV + ITGB3.
- IBSP activates the complex of ITGAV + ITGB3.
- COL1A2 group activates SDC1/SDC4.
- FN1 activates SDC1/SDC4.
- CHAD activates the complex of ITGA2 + ITGB1.
- LAMC1 group activates the complex of ITGA3 + ITGB1.
- RELN activates the complex of ITGA3 + ITGB1.
- THBS1 group (THBS1, COMP, THBS2, THBS4, THBS3) activates the complex of ITGA3 + ITGB1.
- COL1A2 group activates the complex of ITGA3 + ITGB1.
- TNXB group activates the complex of ITGA9 + ITGB1.
- SPP1 activates the complex of ITGA9 + ITGB1.
- COL1A2 group activates the complex of ITGA9 + ITGB1.
- LAMC1 group activates the complex of ITGA9 + ITGB1.
- TNXB group activates the complex of ITGAV + ITGB3.
- THBS1 group activates the complex of ITGAV + ITGB3.
- VTN activates the complex of ITGA2B + ITGB3.
- FN1 activates the complex of ITGA2B + ITGB3.
- VWF activates the complex of ITGA2B + ITGB3.
- THBS1 group activates the complex of ITGA2B + ITGB3.
- THBS1 group activates SDC1/SDC4.
- TNXB group activates SDC1/SDC4.
- LAMC1 group activates SV2C/SV2A/SV2B.
- FN1 activates the complex of ITGA3 + ITGB1.
- FN1 activates the complex of ITGA4 + ITGB1.
- SPP1 activates the complex of ITGA4 + ITGB1.
- COL1A2 group activates the complex of ITGA10 + ITGB1.
- COL1A2 group activates the complex of ITGA11 + ITGB1.
- FN1 activates the complex of ITGAV + ITGB1.
- VTN activates the complex of ITGAV + ITGB5.
- IBSP activates the complex of ITGAV + ITGB5.
- SPP1 activates the complex of ITGAV + ITGB5.
- FN1 activates the complex of ITGB6 + ITGAV.
- THBS1 group activates CD36.
- VWF activates the complex of GP9 + GP1BB + GP1BA + 129331942 [GP5].
- FN1 activates the complex of ITGA5 + ITGB1.
- LAMC1 group activates the complex of ITGA6 + ITGB1.
- SPP1 activates the complex of ITGAV + ITGB1.
- VTN activates the complex of ITGAV + ITGB1.
- TNXB group activates the complex of ITGB6 + ITGAV.
- COL1A2 group activates the complex of ITGB8 + ITGAV.
- FN1 activates the complex of ITGB8 + ITGAV.
- LAMC1 group activates the complex of ITGB8 + ITGAV.
- LAMC1 group activates DAG1.
- AGRN activates DAG1.
- HSPG2 activates DAG1.
- THBS1 group activates CD47.
- LAMC1 group activates the complex of ITGA7 + ITGB1.
- FN1 activates the complex of ITGA4 + ITGB7.
- VTN activates the complex of ITGB8 + ITGAV.
- LAMC1 group activates the complex of ITGB4 + ITGA6.
- HMMR is linked to Hyaluronic acid via Hyaluronic acid.

## Genes
- VWF (129344124): von Willebrand factor [K03900]
- COMP (129331076): cartilage oligomeric matrix protein [K04659]
- THBS2 (129334195): thrombospondin-2 [K04659]
- THBS4 (129334379): thrombospondin-4 [K04659]
- THBS3 (129339839): thrombospondin-3 [K04659]
- LAMC1 (129330306): laminin, gamma 1 [K05635]
- LAMB1 (129335620): laminin, beta 1 [K05636]
- LAMA2 (129326692): laminin, alpha 1/2 [K05637]
- LAMA1 (129333863): laminin, alpha 1/2 [K05637]
- FN1 (129324014): fibronectin isoform X1 [K05717]
- ITGB1 (129337291): integrin beta-1 isoform X1 [K05719]
- COL1A2 (129337341): collagen type I alpha [K06236]
- COL1A1 (129338222): collagen type I alpha [K06236]
- COL4A2 (129323602): collagen alpha-2(IV) chain [K06237]
- COL4A1 (129323612): collagen alpha-1(IV) chain [K06237]
- COL4A4 (129331919): collagen alpha-4(IV) chain [K06237]
- COL4A3 (129332143): collagen alpha-3(IV) chain [K06237]
- COL4A5 (129341059): collagen alpha-5(IV) chain [K06237]
- COL4A6 (129341091): collagen alpha-6(IV) chain [K06237]
- COL6A2 (129323699): collagen alpha-2(VI) chain isoform X1 [K06238]
- COL6A1 (129328786): collagen alpha-1(VI) chain [K06238]
- 129337255: collagen alpha-6(VI) chain-like [K06238]
- 129337322: collagen alpha-4(VI) chain-like [K06238]
- COL6A3 (129339681): collagen alpha-3(VI) chain [K06238]
- LAMA5 (129330333): laminin, alpha 3/5 [K06240]
- LAMA3 (129333936): laminin, alpha 3/5 [K06240]
- LAMA4 (129328452): laminin, alpha 4 [K06241]
- 129328176: laminin, beta 2 [K06243]
- LAMB2 (129328366): laminin, beta 2 [K06243]
- LAMB3 (129330787): laminin, beta 3 [K06244]
- LAMB4 (129335644): laminin, beta 4 [K06245]
- LAMC2 (129331187): laminin, gamma 2 [K06246]
- LAMC3 (129341915): laminin, gamma 3 [K06247]
- CHAD (129328925): chondroadherin [K06248]
- RELN (129335489): reelin [K06249; EC 3.4.21.-]
- SPP1 (129337155): secreted phosphoprotein 1 [K06250]
- VTN (129345083): vitronectin [K06251]
- TNXB (129329359): tenascin [K06252]
- TNN (129330304): tenascin [K06252]
- TNR (129330541): tenascin [K06252]
- TNC (129342085): tenascin [K06252]
- IBSP (129336936): integrin binding sialoprotein [K06253]
- AGRN (129344551): agrin [K06254]
- HSPG2 (129345025): basement membrane-specific heparan sulfate proteoglycan core protein isoform X1 [K06255]
- SDC1 (129336113): syndecan-1 [K06257]
- SV2C (129334731): MFS transporter, VNT family, synaptic vesicle glycoprotein 2 [K06258]
- SV2A (129334893): MFS transporter, VNT family, synaptic vesicle glycoprotein 2 [K06258]
- SV2B (129345454): MFS transporter, VNT family, synaptic vesicle glycoprotein 2 [K06258]
- CD36 (129335690): platelet glycoprotein 4 isoform X1 [K06259]
- 129331942: platelet glycoprotein V [K06260]
- GP1BA (129340020): platelet glycoprotein Ib alpha chain [K06261]
- GP1BB (129341463): platelet glycoprotein Ib beta chain [K06262]
- GP9 (129327009): platelet glycoprotein IX isoform X1 [K06263]
- DAG1 (129327389): dystroglycan 1 [K06265]
- CD47 (129326604): leukocyte surface antigen CD47 isoform X1 [K06266]
- HMMR (129328322): hyaluronan mediated motility receptor isoform X1 [K06267]
- ITGA2B (129340675): integrin alpha-IIb isoform X1 [K06476]
- ITGA1 (129334424): integrin alpha-1 [K06480]
- ITGA2 (129334574): integrin alpha-2 [K06481]
- ITGA3 (129338697): integrin alpha-3 [K06482]
- ITGA4 (129325087): integrin alpha-4 [K06483]
- ITGA5 (129346292): integrin alpha-5 [K06484]
- ITGA6 (129323836): integrin alpha-6 isoform X1 [K06485]
- ITGAV (129323943): integrin alpha-V [K06487]
- ITGB3 (129338738): integrin beta-3 [K06493]
- ITGB4 (129327295): integrin beta-4 isoform X1 [K06525]
- ITGA7 (129346145): integrin alpha-7 isoform X1 [K06583]
- ITGA8 (129337844): integrin alpha-8 [K06584]
- ITGA9 (129338012): integrin alpha-9 [K06585]
- ITGA10 (129337661): integrin alpha 10 [K06586]
- ITGA11 (129345403): integrin alpha 11 [K06587]
- ITGB5 (129324305): integrin beta-5 [K06588]
- ITGB6 (129324545): integrin beta-6 isoform X1 [K06589]
- ITGB7 (129346169): integrin beta-7 [K06590]
- ITGB8 (129337946): integrin beta-8 [K06591]
- NPNT (129336829): nephronectin [K06824]
- COL9A1 (129332693): collagen type IX alpha [K08131]
- COL9A2 (129342915): collagen type IX alpha [K08131]
- SDC4 (129330700): syndecan-4 [K16338]
- THBS1 (129323749): thrombospondin-1 [K16857]
- COL2A1 (129346046): collagen type II alpha [K19719]
- FRAS1 (129336853): extracelluar matrix protein FRAS1 [K23379]
